A KEGG organism pathway
Organism: Agromyces larvae (Prokaryotes > Bacteria > Actinomycetota > Agromyces)
The steps and any description are KEGG's general ones. This genome's genes are matched to them by orthology.

Reactions:
Chloroacetaldehyde => Chloroacetic acid. Chloroacetaldehyde + NAD+ + H2O <=> Chloroacetic acid + NADH + H+ (R05286, EC 1.2.1.3). Catalysed by aldehyde dehydrogenase (NAD+): MTO99_02390.
trans-3-Chloro-2-propene-1-ol => trans-3-Chloroallyl aldehyde. trans-3-Chloro-2-propene-1-ol + NAD+ <=> trans-3-Chloroallyl aldehyde + NADH + H+ (R05233, EC 1.1.1.1). Catalysed by alcohol dehydrogenase, propanol-preferring: adhP (MTO99_12740), MTO99_18175.
trans-3-Chloroallyl aldehyde => trans-3-Chloroacrylic acid. trans-3-Chloroallyl aldehyde + H2O <=> trans-3-Chloroacrylic acid + 2 H+ (R05237, EC 1.2.1.3). Catalysed by aldehyde dehydrogenase (NAD+): MTO99_02390.
cis-3-Chloro-2-propene-1-ol => cis-3-Chloroallyl aldehyde. cis-3-Chloro-2-propene-1-ol + NAD+ <=> cis-3-Chloroallyl aldehyde + NADH + H+ (R05234, EC 1.1.1.1). Catalysed by alcohol dehydrogenase, propanol-preferring: adhP, MTO99_18175.
cis-3-Chloroallyl aldehyde => cis-3-Chloroacrylic acid. cis-3-Chloroallyl aldehyde + H2O <=> cis-3-Chloroacrylic acid + 2 H+ (R05238, EC 1.2.1.3). Catalysed by aldehyde dehydrogenase (NAD+): MTO99_02390.

Name of this pathway: Chloroalkane and chloroalkene degradation - Agromyces larvae
KEGG pathway alav00625
Class: Metabolism > Xenobiotics biodegradation and metabolism
